Other Amino Acid Metabolism in Mycobacterium mageritense DSM 44476 CIP 104973
Subsystem of EMBL GEMs Mycobacterium mageritense DSM 44476 CIP 104973, a genome-scale metabolic model of Mycobacterium mageritense DSM 44476 CIP 104973. It holds 5 reactions and 8 genes.
The model file names no subsystems; reactions are grouped by the subsystem or pathway that their identifiers have in BiGG, VMH, KEGG or MetaCyc, so a group may be only a fragment of its pathway.

- H2O + Acetamide → Acetate + Ammonium in the cytosol. Amidase (EC 3.5.1.4), encoded by WP_036429013.1 or WP_036442849.1.
- Choline + NAD+ → Betaine aldehyde + H+ + NADH in the cytosol. Choline dehydrogenase (EC 1.1.1.1), encoded by WP_036432638.1 or WP_036433007.1 or WP_036440333.1.
- D-Alanine + H2O + O2 → Hydrogen peroxide + Ammonium + Pyruvate in the cytosol. D amino acid oxidase (EC 1.4.3.3), encoded by WP_036429852.1.
- L-Alanine + Reduced glutathione → Cys-Gly + 5 L Glutamyl L alanine in the cytosol. G glutamyltransferase (EC 2.3.2.2), encoded by WP_036429075.1 and WP_051579254.1.
- H+ + Ammonium hydroxide ⇌ H2O + Ammonium in the cytosol. NH4OH dissociation, no gene assigned.